Peroxisome - Psychrobacter arcticus
KEGG pathway par04146
Organism: Psychrobacter arcticus (Prokaryotes > Bacteria > other Gammaproteobacteria > Psychrobacter)
Projected from a reference pathway through KEGG orthologs, so not all of it need apply to this organism.
Class: Cellular Processes > Transport and catabolism

## Genes
Psyc_1866: probable long-chain fatty acid-CoA ligase (AMP-binding) [K01897; EC 6.2.1.3]
fadD (Psyc_1867): probable long-chain fatty acid CoA ligase (AMP-binding) [K01897; EC 6.2.1.3]
Psyc_0831: probable NUDIX hydrolase [K03426; EC 3.6.1.22]
icd2 (Psyc_0287): isocitrate dehydrogenase [K00031; EC 1.1.1.42]
mvaB (Psyc_0312): hydroxymethylglutaryl-CoA lyase [K01640; EC 4.1.3.4]
katE (Psyc_0570): putative catalase [K03781; EC 1.11.1.6]
sodB (Psyc_1938): probable superoxide dismutase [K04564; EC 1.15.1.1]
sgaA (Psyc_1388): serine-glyoxylate aminotransferase apoenzyme [K28179; EC 2.6.1.35]
